Abacavir metabolism

Organism: Xenopus tropicalis
Source: Reactome R-XTR-2161541; GO: xenobiotic metabolic process (GO:0006805)

Inferred computationally, by protein orthology, from the curated human pathway; names of forms and residue numbers follow that pathway's proteins.

Parent pathway: Abacavir ADME

References, PMID: 18479171

Steps (the source gives no order):

1. Oxidation of abacavir to abacavir 5'-carboxylate
Inputs: abacavir + 2 NAD
Outputs: 2 H+ + xenobiotic + 2 NADH
Compartment: cytosol
Catalysed by: ADH1A:2Zn2+ dimer, alcohol dehydrogenase (NAD+) activity (EC 1.1.1.1)
Where:
  abacavir = abacavir [Guide to Pharmacology:11152]
  xenobiotic = abacavir 5'-carboxylic acid
  ADH1A:2Zn2+ dimer = complex of 2 adh7(2-375), 4 Zn2+
References, PMID: 12399160
Follows, from another pathway: abacavir [extracellular] => abacavir [cytosol] (in Abacavir transmembrane transport)

2. Deamination of abacavir monophosphate to form carbovir monophosphate
Inputs: H2O + xenobiotic
Outputs: xenobiotic + xenobiotic
Compartment: cytosol
Catalysed by: MAPDA:Zn, N6-methyl-AMP deaminase activity
Where:
  MAPDA:Zn = complex of MAPDA, Zn2+
References, PMID: 21755941

3. Conversion of carbovir to carbovir monophosphate
Inputs: IMP + carbovir
Outputs: Ino + xenobiotic
Compartment: cytosol
Catalysed by: NT5C2 tetramer, nucleoside phosphotransferase activity (EC 2.7.1.77)
Where:
  carbovir = carbovir [PubChem Compound:135403630]
  Ino = inosine
  NT5C2 tetramer = complex of 4 NT5C2, 4 Mg2+
References, PMID: 2549385, 1383219, 17405878, 2848805

Genes (3): adh7, mapda, nt5c2